RNA processing > pre-mRNA splicing > U2-type-intron-specific major spliceosome > U2 small nuclear ribonucleoprotein particle (snRNP) > pre-mRNA splicing factor (SPF31)
Sequoiadendron giganteum, MapMan bin assignment (PLAZA 5.0)

Identifier: 16.2.1.2.7
Parent bin: RNA processing > pre-mRNA splicing > U2-type-intron-specific major spliceosome > U2 small nuclear ribonucleoprotein particle (snRNP)

Genes assigned to this bin (2):
- SEGI_09358
- SEGI_32448
